Pathway: Valine, leucine and isoleucine biosynthesis - Frigidibacter mobilis
KEGG pathway daa00290
Organism: Frigidibacter mobilis (Prokaryotes > Bacteria > Alphaproteobacteria > Frigidibacter)
Derived from the reference map by orthology, which does not show that the pathway is active here.
Class: Metabolism > Amino acid metabolism

Valine/isoleucine biosynthesis, pyruvate => valine / 2-oxobutanoate => isoleucine (module M00019, complete in this genome):
Step 1: Pyruvate => (S)-2-Acetolactate. (S)-2-Acetolactate + CO2 <=> 2 Pyruvate (R00226, EC 2.2.1.6). Catalysed by acetolactate synthase I/II/III large subunit: AKL17_4791, AKL17_2111; acetolactate synthase I/III small subunit: AKL17_2113.
Step 2: (S)-2-Acetolactate <=> 3-Hydroxy-3-methyl-2-oxobutanoic acid (R05071, EC 1.1.1.86). Catalysed by ketol-acid reductoisomerase: AKL17_2698.
Step 3: 3-Hydroxy-3-methyl-2-oxobutanoic acid <=> (R)-2,3-Dihydroxy-3-methylbutanoate. (R)-2,3-Dihydroxy-3-methylbutanoate + NADP+ <=> 3-Hydroxy-3-methyl-2-oxobutanoic acid + NADPH + H+ (R04440, EC 1.1.1.86). Catalysed by ketol-acid reductoisomerase: AKL17_2698.
Alternative to steps 2-3: (S)-2-Acetolactate => (R)-2,3-Dihydroxy-3-methylbutanoate. (R)-2,3-Dihydroxy-3-methylbutanoate + NADP+ <=> (S)-2-Acetolactate + NADPH + H+ (R04439, EC 1.1.1.86). Catalysed by ketol-acid reductoisomerase: AKL17_2698.
Step 4: (R)-2,3-Dihydroxy-3-methylbutanoate => 3-Methyl-2-oxobutanoic acid. (R)-2,3-Dihydroxy-3-methylbutanoate <=> 3-Methyl-2-oxobutanoic acid + H2O (R04441, EC 4.2.1.9). Catalysed by dihydroxy-acid dehydratase: AKL17_4707.
Step 5: 3-Methyl-2-oxobutanoic acid => L-Valine. L-Valine + 2-Oxoglutarate <=> 3-Methyl-2-oxobutanoic acid + L-Glutamate (R01214, EC 2.6.1.42). Catalysed by branched-chain amino acid aminotransferase: AKL17_0601, AKL17_4553, AKL17_4279.
Step 6: New starting compound: 2-Oxobutanoate => (S)-2-Aceto-2-hydroxybutanoate. Pyruvate + 2-Oxobutanoate <=> (S)-2-Aceto-2-hydroxybutanoate + CO2 (R08648, EC 2.2.1.6). Catalysed by acetolactate synthase I/II/III large subunit: AKL17_4791, AKL17_2111; acetolactate synthase I/III small subunit: AKL17_2113.
Step 7: (S)-2-Aceto-2-hydroxybutanoate <=> (R)-3-Hydroxy-3-methyl-2-oxopentanoate (R05069, EC 1.1.1.86). Catalysed by ketol-acid reductoisomerase: AKL17_2698.
Step 8: (R)-3-Hydroxy-3-methyl-2-oxopentanoate <=> (R)-2,3-Dihydroxy-3-methylpentanoate. (R)-2,3-Dihydroxy-3-methylpentanoate + NADP+ <=> (R)-3-Hydroxy-3-methyl-2-oxopentanoate + NADPH + H+ (R05068, EC 1.1.1.86). Catalysed by ketol-acid reductoisomerase: AKL17_2698.
Step 9: (R)-2,3-Dihydroxy-3-methylpentanoate => (S)-3-Methyl-2-oxopentanoic acid. (R)-2,3-Dihydroxy-3-methylpentanoate <=> (S)-3-Methyl-2-oxopentanoic acid + H2O (R05070, EC 4.2.1.9). Catalysed by dihydroxy-acid dehydratase: AKL17_4707.
Step 10: (S)-3-Methyl-2-oxopentanoic acid => L-Isoleucine. L-Isoleucine + 2-Oxoglutarate <=> (S)-3-Methyl-2-oxopentanoic acid + L-Glutamate (R02199, EC 2.6.1.42). Catalysed by branched-chain amino acid aminotransferase: AKL17_0601, AKL17_4553, AKL17_4279.

Leucine biosynthesis, 2-oxoisovalerate => 2-oxoisocaproate (module M00432, complete in this genome):
Step 1: 3-Methyl-2-oxobutanoic acid + Acetyl-CoA => alpha-Isopropylmalate. alpha-Isopropylmalate + CoA <=> Acetyl-CoA + 3-Methyl-2-oxobutanoic acid + H2O (R01213, EC 2.3.3.13). Catalysed by 2-isopropylmalate synthase: AKL17_1921, AKL17_0713.
Step 2: alpha-Isopropylmalate <=> (2R,3S)-3-Isopropylmalate. alpha-Isopropylmalate <=> 2-Isopropylmaleate + H2O (R03968, EC 4.2.1.33). Catalysed by 3-isopropylmalate/(R)-2-methylmalate dehydratase large subunit: AKL17_0136; 3-isopropylmalate/(R)-2-methylmalate dehydratase small subunit: AKL17_0137. Then: (2R,3S)-3-Isopropylmalate <=> 2-Isopropylmaleate + H2O (R04001, EC 4.2.1.33). Catalysed by 3-isopropylmalate/(R)-2-methylmalate dehydratase large subunit: AKL17_0136; 3-isopropylmalate/(R)-2-methylmalate dehydratase small subunit: AKL17_0137.
Step 3: (2R,3S)-3-Isopropylmalate => 4-Methyl-2-oxopentanoate. (2R,3S)-3-Isopropylmalate + NAD+ <=> (2S)-2-Isopropyl-3-oxosuccinate + NADH + H+ (R04426, EC 1.1.1.85). Catalysed by 3-isopropylmalate dehydrogenase: AKL17_4211. Then: 4-Methyl-2-oxopentanoate + CO2 <=> (2S)-2-Isopropyl-3-oxosuccinate (R01652). Non-enzymatic.

Isoleucine biosynthesis, pyruvate => 2-oxobutanoate (module M00535, partly present):
Step 1: Pyruvate => (R)-2-Methylmalate. Reaction R07399. No gene is listed for this step.
Step 2: (R)-2-Methylmalate => 2-Methylmaleate. (R)-2-Methylmalate <=> 2-Methylmaleate + H2O (R03896, EC 4.2.1.35). Catalysed by 3-isopropylmalate/(R)-2-methylmalate dehydratase large subunit: AKL17_0136; 3-isopropylmalate/(R)-2-methylmalate dehydratase small subunit: AKL17_0137.
Step 3: 2-Methylmaleate => D-erythro-3-Methylmalate. 2-Methylmaleate + H2O <=> D-erythro-3-Methylmalate (R03898, EC 4.2.1.35). Catalysed by 3-isopropylmalate/(R)-2-methylmalate dehydratase large subunit: AKL17_0136; 3-isopropylmalate/(R)-2-methylmalate dehydratase small subunit: AKL17_0137.
Step 4: D-erythro-3-Methylmalate => 2-Oxobutanoate. 2-Oxobutanoate + CO2 + NADH + H+ <=> D-erythro-3-Methylmalate + NAD+ (R00994, EC 1.1.1.85). Catalysed by 3-isopropylmalate dehydrogenase: AKL17_4211.

Further reactions:
L-Threonine => 2-Oxobutanoate. L-Threonine <=> 2-Oxobutanoate + Ammonia (R00996, EC 4.3.1.19). Catalysed by threonine dehydratase: AKL17_0188, AKL17_0867, AKL17_4557.
L-Leucine <=> 4-Methyl-2-oxopentanoate. L-Leucine + 2-Oxoglutarate <=> 4-Methyl-2-oxopentanoate + L-Glutamate (R01090, EC 2.6.1.42). Catalysed by branched-chain amino acid aminotransferase: AKL17_0601, AKL17_4553, AKL17_4279.

Modules complete in this genome:
Valine/isoleucine biosynthesis, pyruvate => valine / 2-oxobutanoate => isoleucine (M00019)
Isoleucine biosynthesis, threonine => 2-oxobutanoate => isoleucine (M00570)
Leucine biosynthesis, 2-oxoisovalerate => 2-oxoisocaproate (M00432)
